Organism: Mesorhizobium prunaredense. Proteins placed by automatic annotation (unreviewed entries).

Sub-pathway: L-seryl-tRNA(Sec) from L-serine and tRNA(Sec)
Step 1 of 1: serine--tRNA ligase (EC 6.1.1.11). Genes: serS (BQ8794_50666, A0A1R3VH20)
  tRNA(Ser) + L-serine + ATP = L-seryl-tRNA(Ser) + AMP + diphosphate + H(+) [RHEA:12292]
  tRNA(Sec) + L-serine + ATP = L-seryl-tRNA(Sec) + AMP + diphosphate + H(+) [RHEA:42580]

Pathway: selenocysteinyl-tRNA(Sec) biosynthesis (aminoacyl-trna biosynthesis) in Mesorhizobium prunaredense.
